A KEGG organism pathway
Organism: Bacillus caldolyticus (Prokaryotes > Bacteria > Bacilli > Geobacillus)
Derived from the reference map by orthology, which does not show that the pathway is active here.

Reactions:
L-Methionine => S-Adenosyl-L-methionine. Orthophosphate + Diphosphate + S-Adenosyl-L-methionine <=> ATP + L-Methionine + H2O (R00177, EC 2.5.1.6). Catalysed by S-adenosylmethionine synthetase: CWI35_13990.
3-Dehydroshikimate => 3,5-Dehydroshikimate. 3-Dehydroshikimate + NADP+ <=> 3,5-Dehydroshikimate + NADPH + H+ (R12885, EC 1.1.1.25). Catalysed by shikimate dehydrogenase: CWI35_15770.

This pathway is Biosynthesis of various plant secondary metabolites - Bacillus caldolyticus.
KEGG pathway bcal00999
Class: Metabolism > Biosynthesis of other secondary metabolites
